5-phospho-alpha-D-ribose 1-diphosphate biosynthesis in Leucobacter insecticola

Class: Metabolic intermediate biosynthesis. Proteins placed by automatic annotation (unreviewed entries).

Sub-pathway: 5-phospho-alpha-D-ribose 1-diphosphate from D-ribose 5-phosphate (route I)
Step 1 of 1: ribose-phosphate diphosphokinase (EC 2.7.6.1). Genes: prs (G7067_12405, A0A6G8FKQ7)
  D-ribose 5-phosphate + ATP = 5-phospho-alpha-D-ribose 1-diphosphate + AMP + H(+) [RHEA:15609]
